Butanoate metabolism in Leptothrix cholodnii SP 6
Subsystem of EMBL GEMs Leptothrix cholodnii SP 6, a genome-scale metabolic model of Leptothrix cholodnii SP 6. It holds 3 reactions and 3 genes.
The model file names no subsystems; reactions are grouped by the subsystem or pathway that their identifiers have in BiGG, VMH, KEGG or MetaCyc, so a group may be only a fragment of its pathway.

- 4-Hydroxybutanoyl-CoA => H2O + Vinylacetyl-CoA in the cytosol. 4-hydroxybutanoyl-CoA dehydratase, encoded by WP_012348009.1.
- NAD+ + R R 2 3 Butanediol <=> H+ + NADH + R Acetoin in the cytosol. R R  butanediol dehydrogenase (EC 1.1.1.4), encoded by WP_012345919.1.
- CO2 + H2O <=> H+ + Bicarbonate in the cytosol. HCO3 equilibration reaction (EC 4.2.1.1), encoded by WP_012349195.1 (can also be spontaneous).

Genes: WP_012348009.1, WP_012345919.1, WP_012349195.1